One subsystem of AGORA2 Actinomyces odontolyticus F0309, a genome-scale metabolic model of Actinomyces odontolyticus F0309, version 2.01: 3 reactions and 4 genes.

1. Biotin-amide amidohydrolase
   Biotin amide + H2O <-> Biotin + Ammonium  (cytosol)
   Genes: WP_003795022.1 or HMPREF0970_RS03045

2. biotin-carboxyl-carrier-protein:carbon-dioxide ligase (ADP-forming)
   Holocarboxylase (biotin covalent bound to Lys residue of apoC) + ATP + Bicarbonate -> ADP + Carboxybiotin-carboxyl-carrier protein + H+ + phosphate  (cytosol)
   Genes: (unknown gene and HMPREF0970_RS03585 and unknown gene and HMPREF0970_RS03585) or WP_003794413.1

3. Biotinidase (Biotin), EC 3.5.1.12
   Biocytin + H2O -> Biotin + L-lysine  (cytosol)
   Genes: HMPREF0970_RS03045 or WP_003795022.1

Genes: WP_003795022.1, HMPREF0970_RS03045, HMPREF0970_RS03585, WP_003794413.1

Subsystem: Biotin metabolism